Lipoprotein biosynthesis (signal peptide cleavage) in Sphingobium fontiphilum

Class: Protein modification. Proteins placed by automatic annotation (unreviewed entries).

Other members. Genes: lspA (GGR44_000218, A0A7W6DD82)
